Methylglyoxal degradation in Paracidovorax wautersii

Class: Secondary metabolite metabolism. Proteins placed by automatic annotation (unreviewed entries).

Sub-pathway: (R)-lactate from methylglyoxal
Step 1 of 2: lactoylglutathione lyase (EC 4.4.1.5). Genes: SAMN04489711_105178 (A0A1I2DFK9)
  (R)-S-lactoylglutathione = methylglyoxal + glutathione [RHEA:19069]
Step 2 of 2: hydroxyacylglutathione hydrolase (EC 3.1.2.6). Genes: gloB (SAMN04489711_101254, A0A1I1ZQ34)
  an S-(2-hydroxyacyl)glutathione + H2O = a 2-hydroxy carboxylate + glutathione + H(+) [RHEA:21864]
